Fluorobenzoate degradation - Sediminibacterium planctonicum
KEGG pathway sedt00364
Organism: Sediminibacterium planctonicum (Prokaryotes > Bacteria > Bacteroidota > Sediminibacterium)
Derived from the reference map by orthology, which does not show that the pathway is active here.
Class: Metabolism > Xenobiotics biodegradation and metabolism

[Reactions]
  5-Fluoromuconolactone => 2-Maleylacetate. 5-Fluoromuconolactone + H2O <=> 2-Maleylacetate + Hydrofluoric acid (R08120, EC 3.1.1.45). Catalysed by carboxymethylenebutenolidase: TEGAF0_09340.
  4-Fluoromuconolactone => 2-Maleylacetate. 4-Fluoromuconolactone + H2O <=> 2-Maleylacetate + Hydrofluoric acid (R08121, EC 3.1.1.45). Catalysed by carboxymethylenebutenolidase: TEGAF0_09340.
